L-methionine biosynthesis via de novo pathway in Thermoflavifilum thermophilum

Class: Amino-acid biosynthesis. Proteins placed by automatic annotation (unreviewed entries).

Sub-pathway: L-homocysteine from O-succinyl-L-homoserine
Step 1 of 1. Genes: metZ (SAMN05660895_0383, A0A1I7N227)
  O-succinyl-L-homoserine + hydrogen sulfide = L-homocysteine + succinate [RHEA:27826]

Sub-pathway: L-homoserine from L-aspartate
Step 1 of 3: aspartate kinase (EC 2.7.2.4). Genes: SAMN05660895_2060 (A0A1I7NJA9), SAMN05660895_2165 (A0A1I7NKG3)
  L-aspartate + ATP = 4-phospho-L-aspartate + ADP [RHEA:23776]
Step 1 of 3: aspartate kinase (EC 2.7.2.4); homoserine dehydrogenase (EC 1.1.1.3). Genes: SAMN05660895_2336 (A0A1I7NMJ1)
  L-aspartate + ATP = 4-phospho-L-aspartate + ADP [RHEA:23776]
  L-homoserine + NAD(+) = L-aspartate 4-semialdehyde + NADH + H(+) [RHEA:15757]
  L-homoserine + NADP(+) = L-aspartate 4-semialdehyde + NADPH + H(+) [RHEA:15761]
Step 2 of 3: aspartate-semialdehyde dehydrogenase (EC 1.2.1.11). Genes: asd (SAMN05660895_1100, A0A1I7NA28)
  L-aspartate 4-semialdehyde + phosphate + NADP(+) = 4-phospho-L-aspartate + NADPH + H(+) [RHEA:24284]

Sub-pathway: L-methionine from L-homocysteine (MetE route)
Step 1 of 1: 5-methyltetrahydropteroyltriglutamate--homocysteine S-methyltransferase (EC 2.1.1.14). Genes: metE (SAMN05660895_1313, A0A1I7NCF8)
  5-methyltetrahydropteroyltri-L-glutamate + L-homocysteine = tetrahydropteroyltri-L-glutamate + L-methionine [RHEA:21196]

Sub-pathway: L-methionine from L-homocysteine (MetH route)
Step 1 of 1: methionine synthase (EC 2.1.1.13). Genes: SAMN05660895_1041 (A0A1I7N9I4)
  (6S)-5-methyl-5,6,7,8-tetrahydrofolate + L-homocysteine = (6S)-5,6,7,8-tetrahydrofolate + L-methionine [RHEA:11172]

Sub-pathway: O-acetyl-L-homoserine from L-homoserine
Step 1 of 1: homoserine O-acetyltransferase (EC 2.3.1.31). Genes: metXA (SAMN05660895_0381, A0A1I7N1X4)
  L-homoserine + acetyl-CoA = O-acetyl-L-homoserine + CoA [RHEA:13701]
